Organism: Wolbachia pipientis. Proteins placed by automatic annotation (unreviewed entries).

Member: UDP-N-acetylglucosamine diphosphorylase (EC 2.7.7.23); glucosamine-1-phosphate N-acetyltransferase (EC 2.3.1.157). Genes: glmU (BIY23_04695, A0A1E7QKV8)
  N-acetyl-alpha-D-glucosamine 1-phosphate + UTP + H(+) = UDP-N-acetyl-alpha-D-glucosamine + diphosphate [RHEA:13509]
  alpha-D-glucosamine 1-phosphate + acetyl-CoA = N-acetyl-alpha-D-glucosamine 1-phosphate + CoA + H(+) [RHEA:13725]

Pathway: LPS lipid A biosynthesis (bacterial outer membrane biogenesis) in Wolbachia pipientis.
